1,6-anhydro-N-acetylmuramate degradation in Legionella longbeachae NSW150

Class: Amino-sugar metabolism. Proteins placed by automatic annotation (unreviewed entries).

Member: anhydro-N-acetylmuramic acid kinase (EC 2.7.1.170). Genes: anmK (LLO_1491, D3HSH0)
  1,6-anhydro-N-acetyl-beta-muramate + ATP + H2O = N-acetyl-D-muramate 6-phosphate + ADP + H(+) [RHEA:24952]
